# Nicotinate and nicotinamide metabolism - Solanum tuberosum (potato)
KEGG pathway sot00760
Organism: Solanum tuberosum (potato) (Eukaryotes > Plants > Eudicots > Nightshade family)
Genes are placed on KEGG's reference pathway by orthology. The organism may not use every step.
Class: Metabolism > Metabolism of cofactors and vitamins

NAD biosynthesis, aspartate => quinolinate => NAD (module M00115, complete in this genome)
1) L-Aspartate => Iminoaspartate. L-Aspartate + Oxygen <=> Iminoaspartate + Hydrogen peroxide (R00481, EC 1.4.3.16). Catalysed by L-aspartate oxidase: 102588548.
2) Iminoaspartate => Quinolinate. Quinolinate + 2 H2O + Orthophosphate <=> Iminoaspartate + Glycerone phosphate (R04292, EC 2.5.1.72). Catalysed by quinolinate synthase: 102588438.
3) Quinolinate => Nicotinate D-ribonucleotide. Nicotinate D-ribonucleotide + Diphosphate + CO2 <=> Quinolinate + 5-Phospho-alpha-D-ribose 1-diphosphate (R03348, EC 2.4.2.19). Catalysed by nicotinate-nucleotide pyrophosphorylase (carboxylating): 102580830.
4) Nicotinate D-ribonucleotide <=> Deamino-NAD+. ATP + Nicotinate D-ribonucleotide <=> Diphosphate + Deamino-NAD+ (R03005, EC 2.7.7.1, 2.7.7.18). Catalysed by nicotinamide mononucleotide adenylyltransferase: 102581958.
5) Deamino-NAD+ => NAD+. ATP + Deamino-NAD+ + L-Glutamine + H2O <=> AMP + Diphosphate + NAD+ + L-Glutamate (R00257, EC 6.3.5.1). Catalysed by NAD+ synthase (glutamine-hydrolysing): 102598127.

Further reactions
Nicotinate D-ribonucleotide <=> Nicotinate. Nicotinate D-ribonucleotide + Diphosphate + ADP + Orthophosphate <=> Nicotinate + 5-Phospho-alpha-D-ribose 1-diphosphate + ATP + H2O + H+ (R01724, EC 6.3.4.21). Catalysed by nicotinate phosphoribosyltransferase: 102592075, 102587000.
Nicotinate D-ribonucleotide => Nicotinate D-ribonucleoside. Nicotinate D-ribonucleotide + H2O <=> Nicotinate D-ribonucleoside + Orthophosphate (R03346, EC 3.1.3.5, 3.1.3.-). Catalysed by 5'/3'-nucleotidase: 102599953, 102600953, 102588933, 102581587, 102583687; pyrimidine and pyridine-specific 5'-nucleotidase: 102604280.
Nicotinate D-ribonucleoside => Nicotinate. Nicotinate D-ribonucleoside + H2O <=> Nicotinate + D-Ribose (R10046, EC 3.2.2.3). Catalysed by uridine nucleosidase: 102606026, 102585840.
Deamino-NAD+ => Nicotinate D-ribonucleotide. Deamino-NAD+ + H2O <=> AMP + Nicotinate D-ribonucleotide (R03004, EC 3.6.1.22, 3.6.1.9). Catalysed by ectonucleotide pyrophosphatase/phosphodiesterase family member 1/3: 102593339; NAD+ diphosphatase: 102597072; ADP-ribose/NAD+ diphosphatase: 102600703, 102602177, 102588450.
NAD+ => Nicotinamide D-ribonucleotide. NAD+ + H2O <=> AMP + Nicotinamide D-ribonucleotide (R00103, EC 3.6.1.22, 3.6.1.9). Catalysed by ectonucleotide pyrophosphatase/phosphodiesterase family member 1/3: 102593339; NAD+ diphosphatase: 102597072; ADP-ribose/NAD+ diphosphatase: 102600703, 102602177, 102588450.
Nicotinamide D-ribonucleotide <=> NAD+. ATP + Nicotinamide D-ribonucleotide <=> Diphosphate + NAD+ (R00137, EC 2.7.7.1, 2.7.7.18). Catalysed by nicotinamide mononucleotide adenylyltransferase: 102581958.
NAD+ => NADP+. ATP + NAD+ <=> ADP + NADP+ (R00104, EC 2.7.1.23). Catalysed by NAD+ kinase: 102584378, 102581847, 102578444, 102588143.
NAD+ => Nicotinamide. NAD+ + Histone N6-acetyl-L-lysine + H2O <=> Nicotinamide + Histone-L-lysine + O-Acetyl-ADP-ribose + H+ (R10633, EC 2.3.1.286). Catalysed by NAD-dependent protein deacetylase/lipoamidase sirtuin 4: 102600200; NAD-dependent protein deacetylase sirtuin 6: 102582619.
NAD+ => Nicotinamide. NAD+ + Protein N6-acetyl-L-lysine + H2O <=> Nicotinamide + Protein lysine + O-Acetyl-ADP-ribose + H+ (R10634, EC 2.3.1.286). Catalysed by NAD-dependent protein deacetylase/lipoamidase sirtuin 4: 102600200; NAD-dependent protein deacetylase sirtuin 6: 102582619.
Nicotinamide D-ribonucleotide => Nicotinamide-beta-riboside. Nicotinamide D-ribonucleotide + H2O <=> Nicotinamide-beta-riboside + Orthophosphate (R02323, EC 3.1.3.5, 3.1.3.-). Catalysed by 5'/3'-nucleotidase: 102599953, 102600953, 102588933, 102581587, 102583687; pyrimidine and pyridine-specific 5'-nucleotidase: 102604280.
Nicotinamide-beta-riboside => Nicotinamide. Nicotinamide-beta-riboside + H2O <=> Nicotinamide + D-Ribose (R01273, EC 3.2.2.3). Catalysed by uridine nucleosidase: 102606026, 102585840.

Modules complete in this genome
NAD biosynthesis, aspartate => quinolinate => NAD (M00115)
